Organism: Cupriavidus lacunae. Proteins placed by automatic annotation (unreviewed entries).

Member: anhydro-N-acetylmuramic acid kinase (EC 2.7.1.170). Genes: anmK (DN412_03865, A0A370P0V7)
  1,6-anhydro-N-acetyl-beta-muramate + ATP + H2O = N-acetyl-D-muramate 6-phosphate + ADP + H(+) [RHEA:24952]

Pathway: 1,6-anhydro-N-acetylmuramate degradation (amino-sugar metabolism) in Cupriavidus lacunae.
